Organism: Sphingobium chungbukense. Proteins placed by automatic annotation (unreviewed entries).

Sub-pathway: L-histidine from 5-phospho-alpha-D-ribose 1-diphosphate
Step 1 of 9: ATP phosphoribosyltransferase (EC 2.4.2.17). Genes: hisG (YP76_03730, A0A0M3AUD0)
  1-(5-phospho-beta-D-ribosyl)-ATP + diphosphate = 5-phospho-alpha-D-ribose 1-diphosphate + ATP [RHEA:18473]
Step 2 of 9: phosphoribosyl-ATP diphosphatase (EC 3.6.1.31). Genes: hisE (YP76_09390, A0A0M3AUC3)
  1-(5-phospho-beta-D-ribosyl)-ATP + H2O = 1-(5-phospho-beta-D-ribosyl)-5'-AMP + diphosphate + H(+) [RHEA:22828]
Step 3 of 9: phosphoribosyl-AMP cyclohydrolase (EC 3.5.4.19); phosphoribosyl-ATP diphosphatase (EC 3.6.1.31). Genes: hisI (YP76_06245, A0A0M3AS38)
  1-(5-phospho-beta-D-ribosyl)-5'-AMP + H2O = 1-(5-phospho-beta-D-ribosyl)-5-[(5-phospho-beta-D-ribosylamino)methylideneamino]imidazole-4-carboxamide [RHEA:20049]
  1-(5-phospho-beta-D-ribosyl)-ATP + H2O = 1-(5-phospho-beta-D-ribosyl)-5'-AMP + diphosphate + H(+) [RHEA:22828]
Step 4 of 9: 1-(5-phosphoribosyl)-5-[(5-phosphoribosylamino)methylideneamino]imidazole-4-carboxamide isomerase (EC 5.3.1.16). Genes: hisA (YP76_09375, A0A0M3APN6)
  1-(5-phospho-beta-D-ribosyl)-5-[(5-phospho-beta-D-ribosylamino)methylideneamino]imidazole-4-carboxamide = 5-[(5-phospho-1-deoxy-D-ribulos-1-ylimino)methylamino]-1-(5-phospho-beta-D-ribosyl)imidazole-4-carboxamide [RHEA:15469]
Step 5 of 9: imidazole glycerol-phosphate synthase (EC 4.3.2.10). Genes: hisF (YP76_09380, A0A0M3AQF7)
  5-[(5-phospho-1-deoxy-D-ribulos-1-ylimino)methylamino]-1-(5-phospho-beta-D-ribosyl)imidazole-4-carboxamide + L-glutamine = D-erythro-1-(imidazol-4-yl)glycerol 3-phosphate + 5-amino-1-(5-phospho-beta-D-ribosyl)imidazole-4-carboxamide + L-glutamate + H(+) [RHEA:24793]
Step 5 of 9: imidazole glycerol-phosphate synthase (EC 4.3.2.10); glutaminase (EC 3.5.1.2). Genes: hisH (YP76_09370, A0A0M3AT77)
  5-[(5-phospho-1-deoxy-D-ribulos-1-ylimino)methylamino]-1-(5-phospho-beta-D-ribosyl)imidazole-4-carboxamide + L-glutamine = D-erythro-1-(imidazol-4-yl)glycerol 3-phosphate + 5-amino-1-(5-phospho-beta-D-ribosyl)imidazole-4-carboxamide + L-glutamate + H(+) [RHEA:24793]
  L-glutamine + H2O = L-glutamate + NH4(+) [RHEA:15889]
Step 6 of 9: imidazoleglycerol-phosphate dehydratase (EC 4.2.1.19). Genes: hisB (YP76_09365, A0A0M3AQN2)
  D-erythro-1-(imidazol-4-yl)glycerol 3-phosphate = 3-(imidazol-4-yl)-2-oxopropyl phosphate + H2O [RHEA:11040]
Step 7 of 9: histidinol-phosphate transaminase (EC 2.6.1.9). Genes: hisC (YP76_20255, A0A0M3AJS0), hisC (YP76_03430, A0A0M3AU86)
  L-histidinol phosphate + 2-oxoglutarate = 3-(imidazol-4-yl)-2-oxopropyl phosphate + L-glutamate [RHEA:23744]
Step 9 of 9: histidinol dehydrogenase (EC 1.1.1.23). Genes: hisD (YP76_03735, A0A0M3AV57)
  L-histidinol + 2 NAD(+) + H2O = L-histidine + 2 NADH + 3 H(+) [RHEA:20641]

Pathway: L-histidine biosynthesis (amino-acid biosynthesis) in Sphingobium chungbukense.
